A KEGG organism pathway
Organism: Pseudomonas salmasensis (Prokaryotes > Bacteria > other Gammaproteobacteria > Pseudomonas)
Genes are placed on KEGG's reference pathway by orthology. The organism may not use every step.

## Reaction sequence 1
1) Chorismate <=> 4-Hydroxybenzoate. 4-Hydroxybenzoate + Pyruvate <=> Chorismate (R01302, EC 4.1.3.40). Catalysed by chorismate lyase: HU731_015485.
2) 4-Hydroxybenzoate + all-trans-Polyprenyl diphosphate => 4-Hydroxy-3-polyprenylbenzoate. all-trans-Polyprenyl diphosphate + 4-Hydroxybenzoate <=> 4-Hydroxy-3-polyprenylbenzoate + Diphosphate (R05000, EC 2.5.1.39). Catalysed by 4-hydroxybenzoate polyprenyltransferase: ubiA (HU731_015490).
3) 4-Hydroxy-3-polyprenylbenzoate => 2-Polyprenylphenol. 2-Polyprenylphenol + CO2 <=> 4-Hydroxy-3-polyprenylbenzoate (R04985, EC 4.1.1.98). Catalysed by 4-hydroxy-3-polyprenylbenzoate decarboxylase: ubiD (HU731_014815); flavin prenyltransferase: ubiX (HU731_012255).
4) 2-Polyprenylphenol => 2-Polyprenyl-6-hydroxyphenol. 2-Polyprenylphenol + NADPH + H+ + Oxygen <=> 2-Polyprenyl-6-hydroxyphenol + NADP+ + H2O (R08768, EC 1.14.13.240). Catalysed by 2-polyprenylphenol 6-hydroxylase: HU731_014735.
5) 2-Polyprenyl-6-hydroxyphenol => 2-Polyprenyl-6-methoxyphenol. 2-Polyprenyl-6-hydroxyphenol + S-Adenosyl-L-methionine <=> 2-Polyprenyl-6-methoxyphenol + S-Adenosyl-L-homocysteine (R08769, EC 2.1.1.222). Catalysed by 2-polyprenyl-6-hydroxyphenyl methylase / 3-demethylubiquinone-9 3-methyltransferase: ubiG (HU731_024155).
6) 2-Polyprenyl-6-methoxyphenol => 2-Methoxy-6-all-trans-polyprenyl-1,4-benzoquinol. 2-Polyprenyl-6-methoxyphenol + Oxygen <=> 2-Methoxy-6-all-trans-polyprenyl-1,4-benzoquinol + H2O (R12658, EC 1.14.13.-). Catalysed by 2-octaprenyl-6-methoxyphenol hydroxylase: ubiH (HU731_014740).
7) 2-Methoxy-6-all-trans-polyprenyl-1,4-benzoquinol => 5-Methoxy-2-methyl-3-(all-trans-polyprenyl)benzene-1,4-diol. S-Adenosyl-L-methionine + 2-Methoxy-6-all-trans-polyprenyl-1,4-benzoquinol <=> S-Adenosyl-L-homocysteine + 5-Methoxy-2-methyl-3-(all-trans-polyprenyl)benzene-1,4-diol (R09737, EC 2.1.1.201). Catalysed by demethylmenaquinone methyltransferase / 2-methoxy-6-polyprenyl-1,4-benzoquinol methylase: ubiE (HU731_017995).
8) 5-Methoxy-2-methyl-3-(all-trans-polyprenyl)benzene-1,4-diol => 3-Demethylubiquinol. 5-Methoxy-2-methyl-3-(all-trans-polyprenyl)benzene-1,4-diol + Reduced acceptor + Oxygen <=> 3-Demethylubiquinol + Acceptor + H2O (R12067, EC 1.14.99.60). Catalysed by 3-demethoxyubiquinol 3-hydroxylase: coq7 (HU731_012915).
9) 3-Demethylubiquinol => Ubiquinol. S-Adenosyl-L-methionine + 3-Demethylubiquinol <=> S-Adenosyl-L-homocysteine + Ubiquinol (R12657, EC 2.1.1.64). Catalysed by 2-polyprenyl-6-hydroxyphenyl methylase / 3-demethylubiquinone-9 3-methyltransferase: ubiG.

## Further reactions
  Chorismate <=> Isochorismate (R01717, EC 5.4.4.2). Catalysed by salicylate biosynthesis isochorismate synthase: HU731_027855.
  1,4-Dihydroxy-2-naphthoyl-CoA => 1,4-Dihydroxy-2-naphthoate. 1,4-Dihydroxy-2-naphthoyl-CoA + H2O <=> 1,4-Dihydroxy-2-naphthoate + CoA (R07262, EC 3.1.2.28). Catalysed by 1,4-dihydroxy-2-naphthoyl-CoA hydrolase: HU731_025075.
  Demethylmenaquinol => Menaquinol. Demethylmenaquinol + S-Adenosyl-L-methionine <=> Menaquinol + S-Adenosyl-L-homocysteine (R09736, EC 2.1.1.163). Catalysed by demethylmenaquinone methyltransferase / 2-methoxy-6-polyprenyl-1,4-benzoquinol methylase: ubiE.
  Phylloquinone => Phylloquinol. Phylloquinone + NADH + H+ <=> Phylloquinol + NAD+ (R03816, EC 1.6.5.2). Catalysed by NAD(P)H dehydrogenase (quinone): HU731_002865, HU731_012380; NAD(P)H dehydrogenase (quinone): wrbA (HU731_004240).
  Links 2-Polyprenyl-3-methyl-6-methoxy-1,4-benzoquinone and 2-Polyprenyl-3-methyl-5-hydroxy-6-methoxy-1,4-benzoquinone. 2-Polyprenyl-3-methyl-6-methoxy-1,4-benzoquinone + Reduced acceptor + Oxygen <=> 2-Polyprenyl-3-methyl-5-hydroxy-6-methoxy-1,4-benzoquinone + Acceptor + H2O (R08775, EC 1.14.13.-). Catalysed by 3-demethoxyubiquinol 3-hydroxylase: coq7.
  Menaquinone => Menaquinol. Menaquinone + H+ + NADH <=> Menaquinol + NAD+ (R02964, EC 1.6.5.2). Catalysed by NAD(P)H dehydrogenase (quinone): HU731_002865, HU731_012380; NAD(P)H dehydrogenase (quinone): wrbA.
  3-(4-Hydroxyphenyl)pyruvate => Homogentisate. 3-(4-Hydroxyphenyl)pyruvate + Oxygen <=> Homogentisate + CO2 (R02521, EC 1.13.11.27). Catalysed by 4-hydroxyphenylpyruvate dioxygenase: hppD (HU731_001985).
  4-Hydroxybenzoyl-CoA => 4-Hydroxybenzoate. 4-Hydroxybenzoyl-CoA + H2O <=> 4-Hydroxybenzoate + CoA (R01301, EC 3.1.2.23). Catalysed by 4-hydroxybenzoyl-CoA thioesterase: ybgC (HU731_009785).
  2-Polyprenyl-6-methoxyphenol + Oxygen <=> 2-Polyprenyl-6-methoxy-1,4-benzoquinone + H2O (R08773, EC 1.14.13.-). Catalysed by 2-octaprenyl-6-methoxyphenol hydroxylase: ubiH.
  2-Polyprenyl-6-methoxy-1,4-benzoquinone + S-Adenosyl-L-methionine <=> 2-Polyprenyl-3-methyl-6-methoxy-1,4-benzoquinone + S-Adenosyl-L-homocysteine (R08774). Catalysed by demethylmenaquinone methyltransferase / 2-methoxy-6-polyprenyl-1,4-benzoquinol methylase: ubiE.

## Compounds on the reference map, across all species
L-Tyrosine; 4-Hydroxybenzoate; p-Coumaroyl-CoA; Chorismate; Geranyl diphosphate; Geranylgeranyl diphosphate; Ubiquinol; trans-Cinnamate; Homogentisate; 4-Coumarate; Menaquinone; Isochorismate; 3-(4-Hydroxyphenyl)pyruvate; Phylloquinone; alpha-Tocopherol; gamma-Tocopherol; 2-Succinylbenzoate; 4-Hydroxybenzoyl-CoA; 2-Succinylbenzoyl-CoA; Phylloquinol; 1,4-Dihydroxy-2-naphthoate; (R)-3-(4-Hydroxyphenyl)lactate; 4-(beta-D-Glucosyloxy)benzoate; all-trans-Nonaprenyl diphosphate; Phytyl diphosphate; 2-Polyprenylphenol; (1R,6R)-6-Hydroxy-2-succinylcyclohexa-2,4-diene-1-carboxylate; Menaquinol; all-trans-Polyprenyl diphosphate; 4-Hydroxy-3-polyprenylbenzoate; Vitamin K1 epoxide; Spirodilactone; Geranylhydroquinone; 2-Phytyl-1,4-naphthoquinone; delta-Tocopherol; beta-Tocopherol; alpha-Tocotrienol; beta-Tocotrienol; gamma-Tocotrienol; delta-Tocotrienol; 1,4-Dihydroxy-2-naphthoyl-CoA; 2-Methyl-6-phytylquinol; 2,3-Dimethyl-5-phytylquinol; 2-Succinyl-5-enolpyruvyl-6-hydroxy-3-cyclohexene-1-carboxylate; Plastoquinol-9; Futalosine; Dehypoxanthine futalosine; Cyclic dehypoxanthine futalosine; 1,4-Dihydroxy-6-naphthoate; Shikonin; 2-Polyprenyl-6-hydroxyphenol; 2-Polyprenyl-6-methoxyphenol; 3,4-Dihydroxy-5-polyprenylbenzoate; 3-Methoxy-4-hydroxy-5-polyprenylbenzoate; 2-Methyl-6-solanyl-1,4-benzoquinol; Geranyl-hydroxybenzoate; 3''-Hydroxy-geranylhydroquinone; Deoxyshikonin; Dihydroechinofuran; Dihydroshikonofuran; Demethylmenaquinol; 2-Methoxy-6-all-trans-polyprenyl-1,4-benzoquinol; 5-Methoxy-2-methyl-3-(all-trans-polyprenyl)benzene-1,4-diol; 2,3-Epoxymenaquinone; 6-Geranylgeranyl-2-methylbenzene-1,4-diol; 6-Geranylgeranyl-2,3-dimethylbenzene-1,4-diol; 3-[(1-Carboxyvinyl)oxy]benzoate; 6-Amino-6-deoxyfutalosine; Demethylphylloquinol; 3-Demethylubiquinol; 2-Carboxy-1,4-naphthoquinone

This pathway is Ubiquinone and other terpenoid-quinone biosynthesis - Pseudomonas salmasensis.
KEGG pathway psam00130
Class: Metabolism > Metabolism of cofactors and vitamins

Ubiquinone (UQ), also called coenzyme Q, and plastoquinone (PQ) are electron carriers in oxidative phosphorylation and photosynthesis, respectively. The quinoid nucleus of ubiquinone is derived from the shikimate pathway; 4-hydroxybenzoate is directly formed from chorismate in bacteria, while it can be formed from either chorismate or tyrosine in yeast. The following biosynthesis of terpenoid moiety involves reactions of prenylation, decarboxylation, and three hydroxylations alternating with three methylations. The order of these reactions are somewhat different between bacteria and yeast. Phylloquinone (vitamin K1), menaquinone (vitamin K2), and tocopherol (vitamin E) are fat-soluble vitamins. Phylloquinone is a compound present in all photosynthetic plants serving as a cofactor for photosystem I-mediated electron transport. Menaquinone is an obligatory component of the electron-transfer pathway in bacteria.

## Modules complete in this genome
  Ubiquinone biosynthesis, prokaryotes, chorismate (+ polyprenyl-PP) => ubiquinol (M00117)

## Related pathways
  Oxidative phosphorylation; Phenylalanine, tyrosine and tryptophan biosynthesis; Terpenoid backbone biosynthesis
